NAD biosynthesis in Gottschalkia acidurici 9a

Genome GCF_000299355.1 (Tissierellia); 7 of 9 orthologous groups present.

- NadB, Aspartate oxidase (COG0029; EC 1.4.3.16): CURI_RS00100 (WP_014966239.1, 502 aa)
- NadA, Quinolinate synthase (COG0379; EC 2.5.1.72): CURI_RS00095 (WP_014966238.1, 305 aa)
- NadC, Nicotinate-nucleotide pyrophosphorylase (COG0157; EC 2.4.2.19): CURI_RS00105 (WP_014966240.1, 279 aa), CURI_RS10755 (WP_014968290.1, 278 aa)
- PncB, Nicotinate phosphoribosyltransferase (COG1488; EC 6.3.4.21): CURI_RS02670 (WP_041701442.1, 465 aa), CURI_RS05010 (WP_014967144.1, 345 aa)
- NadD, Nicotinate mononucleotide adenylyltransferase (COG1057; EC 2.7.7.18): CURI_RS09910 (WP_014968118.1, 205 aa)
- NadE, NAD+ synthase (COG0171; EC 6.3.1.5): CURI_RS05275 (WP_014967194.1, 239 aa)
- PncC, Nicotinamide mononucleotide deamidase (COG1546; EC 3.5.1.42): CURI_RS07715 (WP_014967687.1, 343 aa)
Not found in this genome: NadR (COG1056), NadR3 (COG3172)
